Protein homeostasis > ubiquitin-proteasome system > ubiquitin-fold protein conjugation > Cullin-based ubiquitylation complexes > CUL3-BTB E3 ubiquitin ligase complexes > BTB/POZ substrate adaptor activities > substrate adaptor (NPY)
Marchantia polymorpha, MapMan bin assignment (PLAZA 5.0)

Identifier: 19.2.2.8.2.2.8
Parent bin: Protein homeostasis > ubiquitin-proteasome system > ubiquitin-fold protein conjugation > Cullin-based ubiquitylation complexes > CUL3-BTB E3 ubiquitin ligase complexes > BTB/POZ substrate adaptor activities

Genes assigned to this bin (1):
- Mapoly0133s0039
